Organism: Cardamine hirsuta
Source: MapMan bin assignment (PLAZA 5.0)

Genes assigned to this bin (4):
CARHR116360, CARHR124770, CARHR212900, CARHR263790

MapMan bin: Protein biosynthesis > aminoacyl-tRNA synthetase activities > cysteine-tRNA ligase
Identifier: 17.2.5
Parent bin: Protein biosynthesis > aminoacyl-tRNA synthetase activities
